Lipoprotein biosynthesis (diacylglyceryl transfer) in Vibrio eleionomae

Class: Protein modification. Proteins placed by automatic annotation (unreviewed entries).

Member: phosphatidylglycerol--prolipoprotein diacylglyceryl transferase (EC 2.5.1.145). Genes: lgt (F9817_15725, A0A7X4RV70)
  L-cysteinyl-[prolipoprotein] + a 1,2-diacyl-sn-glycero-3-phospho-(1'-sn-glycerol) = an S-1,2-diacyl-sn-glyceryl-L-cysteinyl-[prolipoprotein] + sn-glycerol 1-phosphate + H(+) [RHEA:56712]
